AMP biosynthesis via de novo pathway in Zunongwangia atlantica 22II14-10F7

Class: Purine metabolism. Proteins placed by automatic annotation (unreviewed entries).

Sub-pathway: AMP from IMP
Step 1 of 2: adenylosuccinate synthase (EC 6.3.4.4). Genes: purA (IIF7_10848, A0A1Y1T3Z8)
  IMP + L-aspartate + GTP = N(6)-(1,2-dicarboxyethyl)-AMP + GDP + phosphate + 2 H(+) [RHEA:15753]
Step 2 of 2: adenylosuccinate lyase (EC 4.3.2.2). Genes: IIF7_04987 (A0A1Y1T7H9)
  (2S)-2-[5-amino-1-(5-phospho-beta-D-ribosyl)imidazole-4-carboxamido]succinate = 5-amino-1-(5-phospho-beta-D-ribosyl)imidazole-4-carboxamide + fumarate [RHEA:23920]
  N(6)-(1,2-dicarboxyethyl)-AMP = fumarate + AMP [RHEA:16853]
